One subsystem of EMBL GEMs Simiduia agarivorans SA1 DSM 21679, a genome-scale metabolic model of Simiduia agarivorans SA1 DSM 21679: 21 reactions and 17 genes.
The model file names no subsystems; reactions are grouped by the subsystem or pathway that their identifiers have in BiGG, VMH, KEGG or MetaCyc, so a group may be only a fragment of its pathway.

- H2O + (S)-3-Hydroxyisobutyryl-CoA -> CoA + H+ + 3-Hydroxy-2-methylpropanoate in the cytosol. 3-hydroxyisobutyryl-CoA hydrolase (EC 3.1.2.4), no gene assigned.
- NAD+ + 3-Hydroxy-2-methylpropanoate -> H+ + NADH + (S)-Methylmalonate semialdehyde in the cytosol. 3-hydroxyisobutyrate dehydrogenase (EC 1.1.1.35), encoded by WP_015047470.1.
- O2 + 2 Isobutyryl-CoA -> 2 H2O + 2 2-Methylprop-2-enoyl-CoA in the cytosol. Acyl CoA dehydrogenase  isobutyryl CoA (EC 1.3.99.2), encoded by WP_015047466.1.
- (R)-2,3-Dihydroxy-3-methylbutanoate -> 3-Methyl-2-oxobutanoate + H2O in the cytosol. Dihydroxy-acid dehydratase (2,3-dihydroxy-3-methylbutanoate) (EC 4.2.1.9), encoded by WP_015048022.1.
- 3-Methyl-2-oxobutanoate + Acetyl-CoA + H2O -> 3-Carboxy-3-hydroxy-4-methylpentanoate + CoA + H+ in the cytosol. 2-isopropylmalate synthase (EC 2.3.3.13), encoded by WP_015047072.1.
- 2-Isopropylmaleate + H2O <-> 3-Carboxy-3-hydroxy-4-methylpentanoate in the cytosol. 2-isopropylmalate hydratase (EC 4.2.1.33), encoded by WP_015045521.1 and WP_015045522.1.
- H2O + NAD+ + L-Valine <-> 3-Methyl-2-oxobutanoate + H+ + NADH + Ammonium in the cytosol. Valine dehydrogenase (EC 1.4.1.23, 1.4.1.9), encoded by WP_015049004.1.
- 2-Oxoglutarate + L-Valine <-> 3-Methyl-2-oxobutanoate + L-Glutamate in the cytosol. Valine transaminase (EC 2.6.1.6), encoded by WP_016389521.1.
- 3-Methyl-2-oxobutanoate + L-Alanine -> Pyruvate + L-Valine in the cytosol. Valine-pyruvate aminotransferase (EC 2.6.1.66), encoded by WP_015046483.1.
- 2-Oxobutanoate + H+ + Pyruvate -> (S)-2-Aceto-2-hydroxybutanoate + CO2 in the cytosol. 2-aceto-2-hydroxybutanoate synthase (EC 2.2.1.6), encoded by WP_015048817.1 and WP_042455200.1.
- (S)-2-Aceto-2-hydroxybutanoate + H+ + NADPH <-> (R)-2,3-Dihydroxy-3-methylpentanoate + NADP+ in the cytosol. Ketol-acid reductoisomerase (2-Acetolactate) (EC 1.1.1.86), encoded by WP_015048816.1.
- (R)-2,3-Dihydroxy-3-methylpentanoate -> (S)-3-Methyl-2-oxopentanoate + H2O in the cytosol. Dihydroxy-acid dehydratase (2,3-dihydroxy-3-methylpentanoate) (EC 4.2.1.9), encoded by WP_015048022.1.
- 2-Oxoglutarate + L-Isoleucine <-> (S)-3-Methyl-2-oxopentanoate + L-Glutamate in the cytosol. Isoleucine transaminase (EC 2.6.1.42), encoded by WP_016389521.1.
- 4-Methyl-2-oxopentanoate + L-Glutamate -> 2-Oxoglutarate + L-Leucine in the cytosol. Leucine transaminase (irreversible) (EC 2.6.1.67), encoded by WP_016389521.1.
- H2O + L-Leucine + NAD+ <-> 4-Methyl-2-oxopentanoate + H+ + NADH + Ammonium in the cytosol. L leucine dehydrogenase (EC 1.4.1.9), encoded by WP_015049004.1.
- H+ + 2 Pyruvate -> (S)-2-Acetolactate + CO2 in the cytosol. Acetolactate synthase (EC 2.2.1.6), encoded by WP_015048962.1 or (WP_015048817.1 and WP_042455200.1).
- (R)-2,3-Dihydroxy-3-methylbutanoate + NADP+ <-> (S)-2-Acetolactate + H+ + NADPH in the cytosol. Ketol-acid reductoisomerase (2,3-dihydroxy-3-methylbutanoate) (EC 1.1.1.86), encoded by WP_015048816.1.
- 3-Carboxy-2-hydroxy-4-methylpentanoate + NAD+ -> 3-Carboxy-4-methyl-2-oxopentanoate + H+ + NADH in the cytosol. 3-isopropylmalate dehydrogenase (EC 1.1.1.85), encoded by WP_015045523.1.
- 3-Carboxy-4-methyl-2-oxopentanoate + H+ -> 4-Methyl-2-oxopentanoate + CO2 in the cytosol. 2-Oxo-4-methyl-3-carboxypentanoate decarboxylation (EC 1.1.1.85), spontaneous (no gene).
- 3-Carboxy-2-hydroxy-4-methylpentanoate <-> 2-Isopropylmaleate + H2O in the cytosol. 3-isopropylmalate dehydratase (EC 4.2.1.33), encoded by WP_015045521.1 and WP_015045522.1.
- L-Threonine -> 2-Oxobutanoate + Ammonium in the cytosol. L-threonine deaminase (EC 4.3.1.19), encoded by WP_015046462.1 or WP_015048116.1 or WP_015048459.1.

Subsystem: Valine, leucine, and isoleucine metabolism